RNA processing > RNA 3'-end processing > mRNA polyadenylation > Cleavage Factor II (CF-IIm) complex
Oryza sativa ssp. japonica, MapMan bin assignment (PLAZA 5.0)

Identifier: 16.3.1.5
Parent bin: RNA processing > RNA 3'-end processing > mRNA polyadenylation
Child terms with annotated genes: RNA processing > RNA 3'-end processing > mRNA polyadenylation > Cleavage Factor II (CF-IIm) complex > component Clp1 (1); RNA processing > RNA 3'-end processing > mRNA polyadenylation > Cleavage Factor II (CF-IIm) complex > component Pcf11 (2)

RNA processing > RNA 3'-end processing > mRNA polyadenylation > Cleavage Factor II (CF-IIm) complex > component Clp1 (1):
- LOC4328733 (protein CLP1 homolog)

RNA processing > RNA 3'-end processing > mRNA polyadenylation > Cleavage Factor II (CF-IIm) complex > component Pcf11 (2):
- LOC4347878 (polyadenylation and cleavage factor homolog 4)
- LOC4344833 (polyadenylation and cleavage factor homolog 4)
